Riboflavin biosynthesis in Niallia alba

Class: Cofactor biosynthesis. Proteins placed by automatic annotation (unreviewed entries).

Sub-pathway: 2-hydroxy-3-oxobutyl phosphate from D-ribulose 5-phosphate
Step 1 of 1: 3,4-dihydroxy-2-butanone-4-phosphate synthase (EC 4.1.99.12). Genes: ribB (HHU08_12575, A0A7Y0K966)
  D-ribulose 5-phosphate = (2S)-2-hydroxy-3-oxobutyl phosphate + formate + H(+) [RHEA:18457]

Sub-pathway: 5-amino-6-(D-ribitylamino)uracil from GTP
Step 1 of 4: GTP cyclohydrolase II (EC 3.5.4.25). Genes: HHU08_18350 (A0A7Y0KAJ6)
  GTP + 4 H2O = 2,5-diamino-6-hydroxy-4-(5-phosphoribosylamino)-pyrimidine + formate + 2 phosphate + 3 H(+) [RHEA:23704]
Step 2 of 4: diaminohydroxyphosphoribosylaminopyrimidine deaminase (EC 3.5.4.26); 5-amino-6-(5-phosphoribosylamino)uracil reductase (EC 1.1.1.193). Genes: ribD (HHU08_18345, A0A7Y0KB04)
  2,5-diamino-6-hydroxy-4-(5-phosphoribosylamino)-pyrimidine + H2O + H(+) = 5-amino-6-(5-phospho-D-ribosylamino)uracil + NH4(+) [RHEA:21868]
  5-amino-6-(5-phospho-D-ribitylamino)uracil + NADP(+) = 5-amino-6-(5-phospho-D-ribosylamino)uracil + NADPH + H(+) [RHEA:17845]

Sub-pathway: riboflavin from 2-hydroxy-3-oxobutyl phosphate and 5-amino-6-(D-ribitylamino)uracil
Step 1 of 2: 6,7-dimethyl-8-ribityllumazine synthase (EC 2.5.1.78). Genes: ribH (HHU08_12570, A0A7Y0K8L9)
  (2S)-2-hydroxy-3-oxobutyl phosphate + 5-amino-6-(D-ribitylamino)uracil = 6,7-dimethyl-8-(1-D-ribityl)lumazine + phosphate + 2 H2O + H(+) [RHEA:26152]
